# Protein modification > phosphorylation > TKL protein kinase superfamily > MLK protein kinase families > protein kinase (MLK-I)

Organism: Malus domestica
Source: MapMan bin assignment (PLAZA 5.0)

Genes assigned to this bin (4):
MD01G1076300, MD06G1101300, MD07G1145200, MD14G1121000

Identifier: 18.4.1.31.1
Parent bin: Protein modification > phosphorylation > TKL protein kinase superfamily > MLK protein kinase families
